Arginine biosynthesis in Ogataea polymorpha
Subsystem of modelHpoBIGG (hanpo-GEM), a genome-scale metabolic model of Ogataea polymorpha. It holds 23 reactions and 16 genes.

1. acetylglutamate kinase, EC 1.2.1.38, 2.7.2.8
   ATP + N-acetyl-L-glutamate -> ADP + N-acetyl-L-gamma-glutamyl phosphate  (mitochondrion)
   Genes: Hanpo2_16445
   Note: Included by getModelFromHomology

2. N-acetyl-g-glutamyl-phosphate reductase, EC 1.2.1.38, 2.7.2.8
   H+ + N-acetyl-L-gamma-glutamyl phosphate + NADPH -> 2-acetamido-5-oxopentanoate + NADP(+) + phosphate  (mitochondrion)
   Genes: Hanpo2_16445
   Note: Included by getModelFromHomology

3. acteylornithine transaminase, EC 2.6.1.11
   2-acetamido-5-oxopentanoate + L-glutamate -> 2-oxoglutarate + N(2)-acetyl-L-ornithine  (mitochondrion)
   Genes: Hanpo2_97907
   Note: Included by getModelFromHomology

4. L-alanine transaminase, EC 2.6.1.2
   2-oxoglutarate + L-alanine <-> L-glutamate + pyruvate  (mitochondrion)
   Genes: Hanpo2_13274
   Note: Included by getModelFromHomology

5. aspartate transaminase, EC 2.6.1.1
   L-glutamate + oxaloacetate -> 2-oxoglutarate + L-aspartate  (mitochondrion)
   Genes: Hanpo2_15884 or Hanpo2_96725
   Evidence: PMID 1482685
   Note: Included by getModelFromHomology

6. L-erythro-4-hydroxyglutamate:2-oxoglutarate aminotransferase, EC 2.6.1.1
   2-oxoglutarate + erythro-4-hydroxy-L-glutamic acid -> 4-hydroxy-2-oxoglutarate + L-glutamate  (mitochondrion)
   Genes: Hanpo2_15884 or Hanpo2_96725
   Note: Included by getModelFromHomology

7. ornithine transacetylase, EC 2.3.1.1, 2.3.1.35
   L-glutamate + N(2)-acetyl-L-ornithine -> N-acetyl-L-glutamate + ornithine  (mitochondrion)
   Genes: Hanpo2_93702
   Note: Included by getModelFromHomology

8. N-acteylglutamate synthase, EC 2.3.1.1, 2.3.1.35
   acetyl-CoA + L-glutamate <-> coenzyme A + H+ + N-acetyl-L-glutamate  (mitochondrion)
   Genes: Hanpo2_93702
   Note: Included by getModelFromHomology

9. N-acteylglutamate synthase, EC 2.3.1.1, 2.3.1.35
   acetyl-CoA + L-glutamate -> coenzyme A + H+ + N-acetyl-L-glutamate  (mitochondrion)
   Genes: Hanpo2_93702
   Note: Included by getModelFromHomology

10. allophanate hydrolase, EC 3.5.1.54, 6.3.4.6
   3 H+ + H2O + urea-1-carboxylic acid -> 2 ammonium + 2 carbon dioxide  (cytoplasm)
   Genes: Hanpo2_87688 or Hanpo2_93142 or Hanpo2_98553
   Note: Included by getModelFromHomology

11. arginase, EC 3.5.3.1
   H2O + L-arginine -> ornithine + urea  (cytoplasm)
   Genes: Hanpo2_16799
   Note: Included by getModelFromHomology

12. ornithine carbamoyltransferase, EC 2.1.3.3
   carbamoyl phosphate + ornithine -> H+ + L-citrulline + phosphate  (cytoplasm)
   Genes: Hanpo2_17255
   Note: Included by getModelFromHomology

13. argininosuccinate synthase, EC 6.3.4.5
   ATP + L-aspartate + L-citrulline <-> (N(omega)-L-arginino)succinic acid + AMP + diphosphate + H+  (cytoplasm)
   Genes: Hanpo2_16610
   Evidence: PMID 35347
   Note: Included by getModelFromHomology

14. argininosuccinate lyase, EC 4.3.2.1
   (N(omega)-L-arginino)succinic acid <-> fumarate + L-arginine  (cytoplasm)
   Genes: Hanpo2_83337
   Note: Included by getModelFromHomology

15. urea carboxylase, EC 3.5.1.54, 6.3.4.6
   ATP + bicarbonate + urea -> ADP + H+ + phosphate + urea-1-carboxylic acid  (cytoplasm)
   Genes: Hanpo2_87688 or Hanpo2_93142 or Hanpo2_98553
   Note: Included by getModelFromHomology

16. aspartate transaminase, EC 2.6.1.1
   2-oxoglutarate + L-aspartate <-> L-glutamate + oxaloacetate  (cytoplasm)
   Genes: Hanpo2_15884 or Hanpo2_96725
   Evidence: PMID 1859361
   Note: Included by getModelFromHomology

17. glutamate dehydrogenase (NAD), EC 1.4.1.2
   H2O + L-glutamate + NAD -> 2-oxoglutarate + ammonium + H+ + NADH  (cytoplasm)
   Genes: Hanpo2_82333
   Evidence: PMID 14554197
   Note: Included by getModelFromHomology

18. glutamate dehydrogenase (NADP), EC 1.4.1.4
   2-oxoglutarate + ammonium + H+ + NADPH -> H2O + L-glutamate + NADP(+)  (cytoplasm)
   Genes: Hanpo2_92383
   Note: Included by getModelFromHomology

19. glutamine synthetase, EC 6.3.1.2
   ammonium + ATP + L-glutamate -> ADP + H+ + L-glutamine + phosphate  (cytoplasm)
   Genes: Hanpo2_15336
   Evidence: PMID 9611819
   Note: Included by getModelFromHomology

20. L-erythro-4-hydroxyglutamate:2-oxoglutarate aminotransferase, EC 2.6.1.1
   2-oxoglutarate + erythro-4-hydroxy-L-glutamic acid -> 4-hydroxy-2-oxoglutarate + L-glutamate  (cytoplasm)
   Genes: Hanpo2_15884 or Hanpo2_96725
   Note: Included by getModelFromHomology

21. aspartate transaminase, EC 2.6.1.1
   2-oxoglutarate + L-aspartate <-> L-glutamate + oxaloacetate  (peroxisome)
   Genes: Hanpo2_15884 or Hanpo2_96725
   Evidence: PMID 9288922
   Note: Included by getModelFromHomology

22. tyrosine transaminase, EC 2.6.1.1
   3-(4-hydroxyphenyl)pyruvate + L-glutamate -> 2-oxoglutarate + L-tyrosine  (peroxisome)
   Genes: Hanpo2_15884 or Hanpo2_96725
   Note: Included by getModelFromHomology

23. L-erythro-4-hydroxyglutamate:2-oxoglutarate aminotransferase, EC 2.6.1.1
   2-oxoglutarate + erythro-4-hydroxy-L-glutamic acid -> 4-hydroxy-2-oxoglutarate + L-glutamate  (peroxisome)
   Genes: Hanpo2_15884 or Hanpo2_96725
   Note: Included by getModelFromHomology

Genes: Hanpo2_16445, Hanpo2_97907, Hanpo2_87688, Hanpo2_93142, Hanpo2_98553, Hanpo2_16799, Hanpo2_83337, Hanpo2_16610, Hanpo2_15884, Hanpo2_96725, Hanpo2_82333, Hanpo2_92383, Hanpo2_15336, Hanpo2_13274, Hanpo2_17255, Hanpo2_93702